MapMan bin: Protein homeostasis > ubiquitin-proteasome system > ubiquitin-fold protein conjugation > SUMO conjugation (sumoylation)
Species: Spirodela polyrhiza
Database: MapMan bin assignment (PLAZA 5.0)
Identifier: 19.2.2.2
Parent bin: Protein homeostasis > ubiquitin-proteasome system > ubiquitin-fold protein conjugation
Child terms with annotated genes: Protein homeostasis > ubiquitin-proteasome system > ubiquitin-fold protein conjugation > SUMO conjugation (sumoylation) > ubiquitin-fold protein (SUMO) (3); Protein homeostasis > ubiquitin-proteasome system > ubiquitin-fold protein conjugation > SUMO conjugation (sumoylation) > SUMO activating E1 heterodimer (2); Protein homeostasis > ubiquitin-proteasome system > ubiquitin-fold protein conjugation > SUMO conjugation (sumoylation) > SUMO conjugation E2 enzyme (SCE1) (2); Protein homeostasis > ubiquitin-proteasome system > ubiquitin-fold protein conjugation > SUMO conjugation (sumoylation) > SUMO E3 ligase activities (3); Protein homeostasis > ubiquitin-proteasome system > ubiquitin-fold protein conjugation > SUMO conjugation (sumoylation) > SUMO chain-forming-ligase E4 enzyme (PIAL) (1)

Protein homeostasis > ubiquitin-proteasome system > ubiquitin-fold protein conjugation > SUMO conjugation (sumoylation) > ubiquitin-fold protein (SUMO) (3):
- Spipo13G0028100
- Spipo8G0059700
- Spipo9G0064100

Protein homeostasis > ubiquitin-proteasome system > ubiquitin-fold protein conjugation > SUMO conjugation (sumoylation) > SUMO activating E1 heterodimer (2):
Spipo13G0025300, Spipo3G0083700

Protein homeostasis > ubiquitin-proteasome system > ubiquitin-fold protein conjugation > SUMO conjugation (sumoylation) > SUMO conjugation E2 enzyme (SCE1) (2):
Spipo26G0024000 Spipo12G0065200

Protein homeostasis > ubiquitin-proteasome system > ubiquitin-fold protein conjugation > SUMO conjugation (sumoylation) > SUMO E3 ligase activities (3):
- Spipo22G0032300
- Spipo18G0014700
- Spipo23G0033200

Protein homeostasis > ubiquitin-proteasome system > ubiquitin-fold protein conjugation > SUMO conjugation (sumoylation) > SUMO chain-forming-ligase E4 enzyme (PIAL) (1):
Spipo26G0007500
